Organism: Rattus norvegicus (translated from human by orthology)

Regulation collected from pathway and interaction resources:
Gsk3b activates [this gene product] [NetworKIN, PhosphoNetworks, Wang; PMID 17570479]
Signalling regulators without a cited paper, each activates [this gene product]: A0A0G2K8L3, A0A8I5ZXN2, Akt1, Irak1, Raf1 [PhosphoNetworks, Wang]; A0A8I6A2T9, A0A8I6A6S0, A6IM95, A6J6S3, A6K295, Acvr1, Aurkb, Btk, Cdk5, Cdk7, Clk2, Dclk2, F7EK55, Fyn, Irak3, Map3k7, Mapk1, Prkacb, Prkci, Pxk, Srpk1, Stk4, Tesk2, Tgfbr2, Trib3, Wee1 [Wang]
A0A0G2JSI8 regulates transcription of [this gene product] [HTRIdb; PMID 20610535]
Foxp3 regulates transcription of [this gene product] [HTRIdb; PMID 20554955]
Binding partners, no direction known: A6IK30 [HINT, SPIKE; PMID 18029035, 30561431]; Ccdc50 [IntAct, Lit-BM-17, SPIKE; PMID 18029035]; [this gene product] [HINT, NetPath; PMID 27732584, 18178551]; Traf6 [HPRD, SPIKE; PMID 11463333, 9928991, 17145710]; Ubc [BioGRID, HINT, HPRD, Lit-BM-17; PMID 22179831, 20622874, 23827681, 25723849, 25752577, 26876099, 27732584, 29576527, 31699778, 31937588, 34642328, 12682062]

Target: Otud7b
Identifier: A0A0G2K5N0